Glycolysis / Gluconeogenesis in Paraburkholderia fungorum
Subsystem of Paraburkholderia_fungorum_MAG_01_testmultiplegenomes (TheMEMOLab/SalmonMicrobialGenomeAtlas_SMGA), a genome-scale metabolic model of Paraburkholderia fungorum. It holds 9 reactions and 13 genes.
The model file names no subsystems; reactions are grouped by the subsystem or pathway that their identifiers have in BiGG, VMH, KEGG or MetaCyc, so a group may be only a fragment of its pathway.

reaction | equation | compartment | EC | gene rule | PMID
R_rxn00305: GTP oxaloacetate carboxy lyase adding GTPphosphoenolpyruvate forming | GTP + Oxaloacetate → CO2 + Phosphoenolpyruvate + GDP | cytosol | 4.1.1.32 | Paraburkholderia_fungorum_MAG_01__testmultiplegenomes.RAST.CDS.295 | -
R_rxn00148: ATP pyruvate 2 O phosphotransferase | H+ + ADP + Phosphoenolpyruvate → ATP + Pyruvate | cytosol | 2.7.1.40 | Paraburkholderia_fungorum_MAG_01__testmultiplegenomes.RAST.CDS.2179 | -
R_rxn00459: 2 phospho D glycerate hydro lyase phosphoenolpyruvate forming | D-Glycerate 2-phosphate → H2O + Phosphoenolpyruvate | cytosol | 4.2.1.11 | unknown gene | -
R_rxn00543: ethanol NAD plus oxidoreductase | Nicotinamide adenine dinucleotide + Ethanol ⇌ H+ + Nicotinamide adenine dinucleotide - reduced + Acetaldehyde | cytosol | 1.1.1.1, 1.1.1.71 | Paraburkholderia_fungorum_MAG_01__testmultiplegenomes.RAST.CDS.1833 | -
R_rxn00506: Acetaldehyde NAD plus oxidoreductase | H2O + Nicotinamide adenine dinucleotide + Acetaldehyde → 2 H+ + Nicotinamide adenine dinucleotide - reduced + Acetate | cytosol | 1.2.1.3, 1.2.1.5 | Paraburkholderia_fungorum_MAG_01__testmultiplegenomes.RAST.CDS.2208 or Paraburkholderia_fungorum_MAG_01__testmultiplegenomes.RAST.CDS.1016 or Paraburkholderia_fungorum_MAG_01__testmultiplegenomes.RAST.CDS.1228 or Paraburkholderia_fungorum_MAG_01__testmultiplegenomes.RAST.CDS.1442 or Paraburkholderia_fungorum_MAG_01__testmultiplegenomes.RAST.CDS.780 or Paraburkholderia_fungorum_MAG_01__testmultiplegenomes.RAST.CDS.1515 | -
R_rxn00507: Acetaldehyde NADP plus oxidoreductase | H2O + Nicotinamide adenine dinucleotide phosphate + Acetaldehyde → 2 H+ + Nicotinamide adenine dinucleotide phosphate - reduced + Acetate | cytosol | 1.2.1.3, 1.2.1.4, 1.2.1.5 | Paraburkholderia_fungorum_MAG_01__testmultiplegenomes.RAST.CDS.1786 | -
R_rxn00781: D glyceraldehyde 3 phosphate NAD plus oxidoreductase phosphorylating | Phosphate + Nicotinamide adenine dinucleotide + Glyceraldehyde 3-phosphate ⇌ H+ + Nicotinamide adenine dinucleotide - reduced + 3-Phospho-D-glyceroyl phosphate | cytosol | 1.2.1.12, 1.2.1.59 | Paraburkholderia_fungorum_MAG_01__testmultiplegenomes.RAST.CDS.2052 | -
R_rxn01100: ATP 3 phospho D glycerate 1 phosphotransferase | ATP + 3-Phospho-D-glycerate ⇌ ADP + 3-Phospho-D-glyceroyl phosphate | cytosol | 2.7.2.3 | Paraburkholderia_fungorum_MAG_01__testmultiplegenomes.RAST.CDS.2178 | -
R_rxn01106: 2 Phospho D glycerate 2 3 phosphomutase | D-Glycerate 2-phosphate ⇌ 3-Phospho-D-glycerate | cytosol | 5.4.2.1, 5.4.2.11, 5.4.2.12 | Paraburkholderia_fungorum_MAG_01__testmultiplegenomes.RAST.CDS.2377 | -